A KEGG organism pathway
Organism: Rhodococcus triatomae (Prokaryotes > Bacteria > Actinomycetota > Rhodococcus)
Derived from the reference map by orthology, which does not show that the pathway is active here.

## Interactions and regulation (reference wiring, genes placed by orthology)
G4H71_19785 [ptsI] activates G4H71_19765 [ptsH] by phosphorylation.
G4H71_19765 [ptsH] activates G4H71_19770 [fruA] by phosphorylation.
G4H71_19775 [fruK] is linked to beta-D-Fructose 1,6-bisphosphate (relation type not given).

## Genes
G4H71_19785: phosphoenolpyruvate--protein phosphotransferase [K08483; EC 2.7.3.9]
G4H71_19765: HPr family phosphocarrier protein [K02784]
G4H71_19770: PTS transporter subunit EIIA [K02770; EC 2.7.1.202]
G4H71_19775: 1-phosphofructokinase family hexose kinase [K00882; EC 2.7.1.56]

This pathway is Phosphotransferase system (PTS) - Rhodococcus triatomae.
KEGG pathway rtm02060
Class: Environmental Information Processing > Membrane transport
